methyl indole-3-acetate interconversion

Organism: Zea mays NC350
Source: MaizeGDB_E2P2_NC350 E2P2 pathway table (computationally predicted pathway/genome database)

Steps:
1. S-adenosyl-L-methionine + (indol-3-yl)acetate => methyl (indol-3-yl)acetate + S-adenosyl-L-homocysteine (EC 2.1.1.278; RXN-9825)
   no enzyme is linked to this step in the database
   follows step 2
2. methyl (indol-3-yl)acetate + H2O => (indol-3-yl)acetate + methanol (EC 3.1.1.1; RXN0A-10711)
   enzyme: carboxylesterase, encoded by Zm00036ab011430, Zm00036ab039040, Zm00036ab039060, Zm00036ab041070, Zm00036ab068980, Zm00036ab094100, Zm00036ab096970, Zm00036ab102110, Zm00036ab103860, Zm00036ab103920, Zm00036ab103940, Zm00036ab115350, Zm00036ab115360, Zm00036ab120450, Zm00036ab120470, Zm00036ab122490, Zm00036ab122750, Zm00036ab122760, Zm00036ab122850, Zm00036ab124580, Zm00036ab127060, Zm00036ab127130, Zm00036ab135660, Zm00036ab148540, Zm00036ab151190, Zm00036ab185690, Zm00036ab185810, Zm00036ab188100, Zm00036ab200960, Zm00036ab200970, Zm00036ab207550, Zm00036ab209830, Zm00036ab218800, Zm00036ab227120, Zm00036ab230930, Zm00036ab234130, Zm00036ab234660, Zm00036ab243540, Zm00036ab244220, Zm00036ab250500, Zm00036ab261080, Zm00036ab270470, Zm00036ab279780, Zm00036ab279790, Zm00036ab279810, Zm00036ab280150, Zm00036ab284040, Zm00036ab286690, Zm00036ab291550, Zm00036ab293780, Zm00036ab296780, Zm00036ab296950, Zm00036ab296960, Zm00036ab301330, Zm00036ab303450, Zm00036ab309160, Zm00036ab309850, Zm00036ab309860, Zm00036ab309870, Zm00036ab309880, Zm00036ab309900, Zm00036ab309910, Zm00036ab317840, Zm00036ab319120, Zm00036ab324770, Zm00036ab324980, Zm00036ab324990, Zm00036ab325010, Zm00036ab325030, Zm00036ab325050, Zm00036ab325070, Zm00036ab332060, Zm00036ab337290, Zm00036ab339330, Zm00036ab339360, Zm00036ab339410, Zm00036ab339430, Zm00036ab339440, Zm00036ab346500, Zm00036ab346510, Zm00036ab348950, Zm00036ab348960, Zm00036ab348980, Zm00036ab348990, Zm00036ab349000, Zm00036ab349060, Zm00036ab352800, Zm00036ab360310, Zm00036ab360560, Zm00036ab361620, Zm00036ab361630, Zm00036ab362660, Zm00036ab362670, Zm00036ab376590, Zm00036ab384190, Zm00036ab384200, Zm00036ab384210, Zm00036ab387620, Zm00036ab387660, Zm00036ab394040, Zm00036ab409110, Zm00036ab436230

Genes (102): Zm00036ab011430, Zm00036ab039040, Zm00036ab039060, Zm00036ab041070, Zm00036ab068980, Zm00036ab094100, Zm00036ab096970, Zm00036ab102110, Zm00036ab103860, Zm00036ab103920, Zm00036ab103940, Zm00036ab115350, Zm00036ab115360, Zm00036ab120450, Zm00036ab120470, Zm00036ab122490, Zm00036ab122750, Zm00036ab122760, Zm00036ab122850, Zm00036ab124580, Zm00036ab127060, Zm00036ab127130, Zm00036ab135660, Zm00036ab148540, Zm00036ab151190, Zm00036ab185690, Zm00036ab185810, Zm00036ab188100, Zm00036ab200960, Zm00036ab200970, Zm00036ab207550, Zm00036ab209830, Zm00036ab218800, Zm00036ab227120, Zm00036ab230930, Zm00036ab234130, Zm00036ab234660, Zm00036ab243540, Zm00036ab244220, Zm00036ab250500, Zm00036ab261080, Zm00036ab270470, Zm00036ab279780, Zm00036ab279790, Zm00036ab279810, Zm00036ab280150, Zm00036ab284040, Zm00036ab286690, Zm00036ab291550, Zm00036ab293780, Zm00036ab296780, Zm00036ab296950, Zm00036ab296960, Zm00036ab301330, Zm00036ab303450, Zm00036ab309160, Zm00036ab309850, Zm00036ab309860, Zm00036ab309870, Zm00036ab309880, Zm00036ab309900, Zm00036ab309910, Zm00036ab317840, Zm00036ab319120, Zm00036ab324770, Zm00036ab324980, Zm00036ab324990, Zm00036ab325010, Zm00036ab325030, Zm00036ab325050, Zm00036ab325070, Zm00036ab332060, Zm00036ab337290, Zm00036ab339330, Zm00036ab339360, Zm00036ab339410, Zm00036ab339430, Zm00036ab339440, Zm00036ab346500, Zm00036ab346510, Zm00036ab348950, Zm00036ab348960, Zm00036ab348980, Zm00036ab348990, Zm00036ab349000, Zm00036ab349060, Zm00036ab352800, Zm00036ab360310, Zm00036ab360560, Zm00036ab361620, Zm00036ab361630, Zm00036ab362660, Zm00036ab362670, Zm00036ab376590, Zm00036ab384190, Zm00036ab384200, Zm00036ab384210, Zm00036ab387620, Zm00036ab387660, Zm00036ab394040, Zm00036ab409110, Zm00036ab436230

Identifier: PWY0A-6303
Synonyms: MeIAA interconversion; Methyl IAA biosynthesis; MeIAA biosynthesis
Pathway class: Auxin Biosynthesis
Linked pathways: (indol-3-yl)acetate -> indole-3-acetate biosynthesis II
Evidence in the reference record: experimental
References: PMID 16169896, 18467465, 19369216

Summary (from the reference record of this pathway):
Indole-3-acetic acid (IAA) is an abundant form of the potent phytohormone auxin. It affects many aspects of plant growth and development and also participates in responses to biotic and abiotic stimuli [PMID 15749753, 18541211]. IAA can be conjugated to a number of small molecules, including sugars and amino acids and it can be modified with additional functional groups, including a methyl group. All of these additions, including methylation, can affect the biological activity and biochemical properties of this important hormone [PMID 15749753]. The biological relevance of methyl IAA (MeIAA) is still under investigation. The addition of a methyl group to IAA converts it from an acid to a nonpolar compound and should enable it to cross membranes more easily. [PMID 18467465]. Some experiments suggest that MeIAA is an inactive form of IAA [PMID 18467465]. On the other hand, several studies have shown that the exogenous application of MeIAA can cause auxin-like phenotypic changes in plants, and, in some cases, the phenotypes are even stronger than when IAA is applied directly [PMID 16169896, 17926040]. Therefore, if MeIAA is inactive, this suggests that plants must have adequate levels of MeIAA methylesterase activity to convert exogenously applied MeIAA to IAA. Endogenous MeIAA, like methyl salicylate [PMID 17916738], may be a transport form of the hormone that is moved from its site of production to a site of auxin activity and then transformed into active IAA by methylesterases [PMID 18467465]. MeIAA is difficult to detect in plants [PMID 16169896, 18467465], and this compound only accumulates at very low levels in Arabidopsis [PMID 18367217] however it has been observed in a number of plant species (catalogued in KNApSAcK). In addition, the phenotypic effects caused by changes the levels of IAMT or MES activity in plants argue that this pathway is important for normal plant growth and development [PMID 16169896, 18467465]. Additional work will be needed to clarify the biological role of MeIAA and to identify the taxonomic distribution of this pathway that can reversibly methylate an important regulator of plant growth, development, and environmental response. Please note: Neither MeIAA nor MeIAA methylesterase activity have been experimentally verified in Populus trichocarpa or Picea glauca even though both have active IAA methyltransferases [PMID 17499822, 19369216]. However, it seems likely that the back reaction occurs. Notably, Populus trichocarpa and other Picea species do have predicted proteins with high similarity to the MeIAA methylesterase from Arabidopsis.
